MapMan bin: Protein biosynthesis > ribosome biogenesis > small ribosomal subunit (SSU) > SSU proteome > component RPS12
Species: Trochodendron aralioides
Database: MapMan bin assignment (PLAZA 5.0)
Identifier: 17.1.3.1.13
Parent bin: Protein biosynthesis > ribosome biogenesis > small ribosomal subunit (SSU) > SSU proteome

Genes assigned to this bin (3):
- TAR636G0031
- TAR383G0564
- TAR625G0549
